Pathway: Type I polyketide structures - Lentzea guizhouensis
KEGG pathway led01052
Organism: Lentzea guizhouensis (Prokaryotes > Bacteria > Actinomycetota > Lentzea)
Projected from a reference pathway through KEGG orthologs, so not all of it need apply to this organism.
Class: Metabolism > Metabolism of terpenoids and polyketides

Genes:
* BBK82_47095: MGT family glycosyltransferase [K16388]
* BBK82_47105: cytochrome [K16389]
